# RNA polymerase - Pyrobaculum sp. WP30
KEGG pathway pyw03020
Organism: Pyrobaculum sp. WP30 (Prokaryotes > Archaea > Thermoproteota > Pyrobaculum)
The steps and any description are KEGG's general ones. This genome's genes are matched to them by orthology.
Class: Genetic Information Processing > Transcription

## Genes
PYWP30_02225: DNA-directed RNA polymerase, subunit B'/DNA-directed RNA polymerase, subunit B' [K13798; EC 2.7.7.6]
PYWP30_02226: DNA-directed RNA polymerase, subunit A' [K03041; EC 2.7.7.6]
PYWP30_02227: DNA-directed RNA polymerase, subunit A' [K03042; EC 2.7.7.6]
PYWP30_02231: DNA-directed RNA polymerase, subunit
[EC:2.7.7.6]
PYWP30_00906: DNA-directed RNA polymerase, subunit L [K03056; EC 2.7.7.6]
PYWP30_00996: DNA-directed RNA polymerase, subunit E' [K03049; EC 2.7.7.6]
PYWP30_01638: DNA-directed RNA polymerase, subunit F [K03051; EC 2.7.7.6]
PYWP30_02224: DNA-directed RNA polymerase, subunit H [K03053; EC 2.7.7.6]
PYWP30_01687: DNA-directed RNA polymerase, subunit K [K03055; EC 2.7.7.6]
PYWP30_02235: DNA-directed RNA polymerase, subunit N [K03058; EC 2.7.7.6]
PYWP30_01518: DNA-directed RNA polymerase, subunit P [K03059; EC 2.7.7.6]
